Peptidoglycan biosynthesis in Oceanisphaera arctica

Class: Cell wall biogenesis. Proteins placed by automatic annotation (unreviewed entries).

Member: D-alanine--D-alanine ligase (EC 6.3.2.4). Genes: ddl (UN63_06205, A0A2P5TNJ8)
  2 D-alanine + ATP = D-alanyl-D-alanine + ADP + phosphate + H(+) [RHEA:11224]
Member: UDP-N-acetylmuramate dehydrogenase (EC 1.3.1.98). Genes: murB (UN63_09515, A0A2P5TLR3)
  UDP-N-acetyl-alpha-D-muramate + NADP(+) = UDP-N-acetyl-3-O-(1-carboxyvinyl)-alpha-D-glucosamine + NADPH + H(+) [RHEA:12248]
Member: glutamate racemase (EC 5.1.1.3). Genes: murI (UN63_14600, A0A2P5TIZ3)
  L-glutamate = D-glutamate [RHEA:12813]
Member: UDP-N-acetylmuramoyl-L-alanine--D-glutamate ligase (EC 6.3.2.9). Genes: murD (UN63_06225, A0A2P5TNN8)
  UDP-N-acetyl-alpha-D-muramoyl-L-alanine + D-glutamate + ATP = UDP-N-acetyl-alpha-D-muramoyl-L-alanyl-D-glutamate + ADP + phosphate + H(+) [RHEA:16429]
Member: UDP-N-acetylglucosamine 1-carboxyvinyltransferase (EC 2.5.1.7). Genes: murA (UN63_06340, A0A2P5TNK4)
  phosphoenolpyruvate + UDP-N-acetyl-alpha-D-glucosamine = UDP-N-acetyl-3-O-(1-carboxyvinyl)-alpha-D-glucosamine + phosphate [RHEA:18681]
Member: UDP-N-acetylmuramate--L-alanine ligase (EC 6.3.2.8). Genes: murC (UN63_06210, A0A2P5TNJ9)
  UDP-N-acetyl-alpha-D-muramate + L-alanine + ATP = UDP-N-acetyl-alpha-D-muramoyl-L-alanine + ADP + phosphate + H(+) [RHEA:23372]
Member: UDP-N-acetylmuramoyl-L-alanyl-D-glutamate--2,6-diaminopimelate ligase (EC 6.3.2.13). Genes: murE (UN63_06240, A0A2P5TNI4)
  UDP-N-acetyl-alpha-D-muramoyl-L-alanyl-D-glutamate + meso-2,6-diaminopimelate + ATP = UDP-N-acetyl-alpha-D-muramoyl-L-alanyl-gamma-D-glutamyl-meso-2,6-diaminopimelate + ADP + phosphate + H(+) [RHEA:23676]
Member: peptidoglycan glycosyltransferase (EC 2.4.99.28). Genes: UN63_12165 (A0A2P5TKC9), mrdB (UN63_10330, A0A2P5TLD8), UN63_07680 (A0A2P5TMY8), ftsW (UN63_06220, A0A2P5TNH6), mtgA (UN63_01855, A0A2P5TR87)
  [GlcNAc-(1->4)-Mur2Ac(oyl-L-Ala-gamma-D-Glu-L-Lys-D-Ala-D-Ala)](n)-di-trans,octa-cis-undecaprenyl diphosphate + beta-D-GlcNAc-(1->4)-Mur2Ac(oyl-L-Ala-gamma-D-Glu-L-Lys-D-Ala-D-Ala)-di-trans,octa-cis-undecaprenyl diphosphate = [GlcNAc-(1->4)-Mur2Ac(oyl-L-Ala-gamma-D-Glu-L-Lys-D-Ala-D-Ala)](n+1)-di-trans,octa-cis-undecaprenyl diphosphate + di-trans,octa-cis-undecaprenyl diphosphate + H(+) [RHEA:23708]
Member: UDP-N-acetylmuramoyl-tripeptide--D-alanyl-D-alanine ligase (EC 6.3.2.10). Genes: murF (UN63_06235, A0A2P5TNL0)
  D-alanyl-D-alanine + UDP-N-acetyl-alpha-D-muramoyl-L-alanyl-gamma-D-glutamyl-meso-2,6-diaminopimelate + ATP = UDP-N-acetyl-alpha-D-muramoyl-L-alanyl-gamma-D-glutamyl-meso-2,6-diaminopimeloyl-D-alanyl-D-alanine + ADP + phosphate + H(+) [RHEA:28374]
Member: phospho-N-acetylmuramoyl-pentapeptide-transferase (EC 2.7.8.13). Genes: mraY (UN63_06230, A0A2P5TNI1)
  UDP-N-acetyl-alpha-D-muramoyl-L-alanyl-gamma-D-glutamyl-meso-2,6-diaminopimeloyl-D-alanyl-D-alanine + di-trans,octa-cis-undecaprenyl phosphate = di-trans,octa-cis-undecaprenyl diphospho-N-acetyl-alpha-D-muramoyl-L-alanyl-D-glutamyl-meso-2,6-diaminopimeloyl-D-alanyl-D-alanine + UMP [RHEA:28386]
Member: undecaprenyldiphospho-muramoylpentapeptide beta-N-acetylglucosaminyltransferase (EC 2.4.1.227). Genes: murG (UN63_06215, A0A2P5TNH1)
  di-trans,octa-cis-undecaprenyl diphospho-N-acetyl-alpha-D-muramoyl-L-alanyl-D-glutamyl-meso-2,6-diaminopimeloyl-D-alanyl-D-alanine + UDP-N-acetyl-alpha-D-glucosamine = di-trans,octa-cis-undecaprenyl diphospho-[N-acetyl-alpha-D-glucosaminyl-(1->4)]-N-acetyl-alpha-D-muramoyl-L-alanyl-D-glutamyl-meso-2,6-diaminopimeloyl-D-alanyl-D-alanine + UDP + H(+) [RHEA:31227]
Other members. Genes: UN63_13845 (A0A2P5TJD4), UN63_10315 (A0A2P5TLF5), mrdA (UN63_10335, A0A2P5TLI1), UN63_08185 (A0A2P5TMN1), ftsI (UN63_06245, A0A2P5TNN0), murJ (UN63_04910, A0A2P5TP04), UN63_04180 (A0A2P5TQ22), UN63_01025 (A0A2P5TRT7)
